2725493.3 (emmamglass/ProbioticsAndWomensHealth): Transport
Organism: Brevundimonas huaxiensis
38 reactions.
The model file names no subsystems; reactions are grouped by the subsystem or pathway that their identifiers have in BiGG, VMH, KEGG or MetaCyc, so a group may be only a fragment of its pathway.

reaction | equation | compartment | EC | gene rule | PMID
Biotin ABC transporter | BIOT [extracellular] + H2O [extracellular] + ATP [cytosol] → ADP [cytosol] + Phosphate [cytosol] + H+ [cytosol] + BIOT [cytosol] | several | - | - | -
Rxnbwi-115367.Ce | Co2+ [extracellular] + H2O [extracellular] + ATP [cytosol] ⇌ ADP [cytosol] + Phosphate [cytosol] + H+ [cytosol] + Co2+ [cytosol] | several | - | - | -
Abc-Type Manganese Permease Complex | Mn2+ [extracellular] + H2O [extracellular] + ATP [cytosol] ⇌ Mn2+ [cytosol] + ADP [cytosol] + Phosphate [cytosol] + H+ [cytosol] | several | 3.6.3.35, 3.A.1.15.-, 7.2.2.c | - | -
Pantothenate transport via diffusion (extracellular to periplasm) | PAN [extracellular] ⇌ PAN [cytosol] | several | - | - | -
Thiamine Transport Via Abc System | Thiamin [extracellular] + H2O [extracellular] + ATP [cytosol] → ADP [cytosol] + Phosphate [cytosol] + H+ [cytosol] + Thiamin [cytosol] | several | 7.6.2.p | - | -
Mg2+-Importing Atpase | Mg [extracellular] + H2O [extracellular] + ATP [cytosol] → ADP [cytosol] + Phosphate [cytosol] + H+ [cytosol] + Mg [cytosol] | several | 3.6.3.2, 7.2.2.m | - | -
Cotransport of L-phenylalanine and H+ | 2 L-Phenylalanine [extracellular] + 2 H+ [extracellular] ⇌ 2 L-Phenylalanine [cytosol] + 2 H+ [cytosol] | several | - | - | -
Light_rxn_2 | 3 Phosphate [extracellular] + 3 ADP [cytosol] + 14 H+ [extracellular] ⇌ 3 H2O [cytosol] + 3 ATP [cytosol] + 11 H+ [cytosol] | several | - | - | -
Vitamin B6 Transport (Plasma Membrane) | Pyridoxol [extracellular] ⇌ Pyridoxol [cytosol] | several | - | - | -
Riboflavin permease | Riboflavin [extracellular] ⇌ Riboflavin [cytosol] | several | - | - | -
Nicotinamide Transport | Nicotinamide [extracellular] ⇌ Nicotinamide [cytosol] | several | - | - | -
Phosphate-Transporting Atpase | H2O [extracellular] + Phosphate [extracellular] + ATP [cytosol] → ADP [cytosol] + 2 Phosphate [cytosol] + H+ [cytosol] | several | 3.6.3.27, 3.A.1.7.-, 7.3.2.1 | - | -
Cotransport of L-leucine and H+ | 2 L-Leucine [extracellular] + 2 H+ [extracellular] ⇌ 2 H+ [cytosol] + 2 L-Leucine [cytosol] | several | - | - | -
ATP phosphohydrolase (polar-amino-acid-importing) | H2O [extracellular] + ATP [cytosol] + L-Tyrosine [extracellular] → ADP [cytosol] + Phosphate [cytosol] + H+ [cytosol] + L-Tyrosine [cytosol] | several | 3.6.3.21 | - | -
Folate Transport (Plasma Membrane) | Folate [extracellular] ⇌ Folate [cytosol] | several | - | - | -
Nonpolar-Amino-Acid-Transporting Atpase | H2O [extracellular] + ATP [cytosol] + L-Tryptophan [extracellular] → ADP [cytosol] + Phosphate [cytosol] + L-Tryptophan [cytosol] + H+ [cytosol] | several | 3.6.3.22 | - | -
adenosine transport via diffusion (extracellular to periplasm) | Adenosine [extracellular] ⇌ Adenosine [cytosol] | several | - | - | -
Oxaloacetate Decarboxylase (na pump) | Oxaloacetate [extracellular] + H+ [extracellular] + 2 Na+ [extracellular] ⇌ CO2 [cytosol] + Pyruvate [cytosol] + 2 Na+ [cytosol] | several | - | - | -
L-valine transport via ABC system (periplasm) | H2O [extracellular] + ATP [cytosol] + L-Valine [extracellular] → ADP [cytosol] + Phosphate [cytosol] + H+ [cytosol] + L-Valine [cytosol] | several | 3.6.3.22 | - | -
calcium efflux  via ABC system | Ca2+ [extracellular] + H2O [extracellular] + ATP [cytosol] ⇌ ADP [cytosol] + Phosphate [cytosol] + Ca2+ [cytosol] + H+ [cytosol] | several | 3.6.3.-, 3.6.3.8, 7.2.2.h | - | -
Light_rxn_1 | 2 NADPH [cytosol] + O2 [cytosol] + 14 H+ [cytosol] → 2 H2O [extracellular] + 2 NADP [cytosol] + 12 H+ [extracellular] | several | - | - | -
Cotransport of L-histidine and H+ | 2 H+ [extracellular] + 2 L-Histidine [extracellular] ⇌ 2 H+ [cytosol] + 2 L-Histidine [cytosol] | several | - | - | -
Chloride/Proton Antiport | 2 Cl- [extracellular] + H+ [extracellular] ⇌ H+ [cytosol] + 2 Cl- [cytosol] | several | - | - | -
Cotransport of L-methionine and H+ | 2 L-Methionine [extracellular] + 2 H+ [extracellular] ⇌ 2 L-Methionine [cytosol] + 2 H+ [cytosol] | several | - | - | -
Trans-Rxnbwi-115637.Ce.Maizeexp.Asn_Asn | H+ [extracellular] + L-Asparagine [extracellular] ⇌ H+ [cytosol] + L-Asparagine [cytosol] | several | - | - | -
Trans-Rxnbwi-115637.Ce.Maizeexp.Ile_Ile | H+ [extracellular] + L-Isoleucine [extracellular] ⇌ H+ [cytosol] + L-Isoleucine [cytosol] | several | - | - | -
aspartate-glutamate peroxisomal shuttle | L-Glutamate [extracellular] + L-Aspartate [extracellular] ⇌ L-Glutamate [cytosol] + L-Aspartate [cytosol] | several | - | - | -
- | L-Glutamate [extracellular] + L-Proline [extracellular] ⇌ L-Glutamate [cytosol] + L-Proline [cytosol] | several | - | - | -
Cotransport of L-serine and H+ | 2 L-Serine [extracellular] + 2 H+ [extracellular] ⇌ 2 L-Serine [cytosol] + 2 H+ [cytosol] | several | - | - | -
Cotransport of L-cysteine and H+ | 2 H+ [extracellular] + 2 L-Cysteine [extracellular] ⇌ 2 H+ [cytosol] + 2 L-Cysteine [cytosol] | several | - | - | -
Nitrite Reductase | 3 methymenaquinol 7 [extracellular] + H+ [extracellular] + Nitrite [extracellular] ⇌ 3 methylmenaquinone 7 [cytosol] + 2 H2O [cytosol] + NH3 [cytosol] | several | 1.7.2.2 | - | -
Tetrathionate Reductase | Tetrathionate [extracellular] + methymenaquinol 7 [extracellular] ⇌ 2 H2S2O3 [cytosol] + methylmenaquinone 7 [cytosol] | several | - | - | -
L-lysine transport via diffusion (extracellular to periplasm) | L-Lysine [extracellular] ⇌ L-Lysine [cytosol] | several | - | - | -
sodium independent glutamine/arginine exchange | L-Arginine [extracellular] + L-Glutamine [extracellular] ⇌ L-Arginine [cytosol] + L-Glutamine [cytosol] | several | - | - | -
Cotransport of L-alanine and H+ | 2 L-Alanine [extracellular] + 2 H+ [extracellular] ⇌ 2 L-Alanine [cytosol] + 2 H+ [cytosol] | several | - | - | -
Cotransport of L-glycine and H+ | 2 Glycine [extracellular] + 2 H+ [extracellular] ⇌ 2 Glycine [cytosol] + 2 H+ [cytosol] | several | - | - | -
L-threonine  via sodium symport (periplasm) | L-Threonine [extracellular] + Na+ [extracellular] ⇌ L-Threonine [cytosol] + Na+ [cytosol] | several | - | - | -
glucose transport via diffusion (extracellular to periplasm) | D-Glucose [extracellular] ⇌ D-Glucose [cytosol] | several | - | - | -